# Neomycin, kanamycin and gentamicin biosynthesis - Bubalus bubalis (water buffalo)
KEGG pathway bbub00524
Organism: Bubalus bubalis (water buffalo) (Eukaryotes > Animals > Mammals > Artiodactyla)
The steps and any description are KEGG's general ones. This genome's genes are matched to them by orthology.
Class: Metabolism > Biosynthesis of other secondary metabolites

Reactions:
  D-Glucose => D-Glucose 6-phosphate. ATP + D-Glucose <=> ADP + D-Glucose 6-phosphate (R00299, EC 2.7.1.1, 2.7.1.2). Catalysed by hexokinase: HK1 (102406489), HKDC1 (102407034), HK3 (102408948), HK2 (102414046); glucokinase: GCK (102398970).

Compounds on the reference map, across all species:
L-Glutamate; UDP-glucose; D-Glucose; UDP-N-acetyl-alpha-D-glucosamine; D-Glucose 6-phosphate; Acyl-carrier protein; Tobramycin; Kanamycin B; Paromomycin; Gentamicin C1a; Neamine; Apramycin; Neomycin B; Paromamine; Ribostamycin; Kanamycin A; Kanamycin C; Gentamicin A; Gentamicin C2; 2-Deoxystreptamine; Gentamicin C1; UDP-3-ketoglucose; UDP-kanosamine; Neomycin C; 2-Deoxy-scyllo-inosose; 2-Deoxy-scyllo-inosamine; 3-Amino-2,3-dideoxy-scyllo-inosose; 2'-N-Acetylparomamine; 6'-Dehydro-6'-oxoparomamine; Xylostasin; Butirosin A; Butirosin B; 2'''-N-Acetyl-6'''-deamino-6'''-hydroxyneomycin C; 6'''-Deamino-6'''-hydroxyneomycin C; 6'''-Deamino-6'''-oxoneomycin C; Gentamicin A2; Gentamicin X2; Antibiotic G-418; Antibiotic JI-20A; Antibiotic JI-20B; Gentamicin C2b; Lividomycin A; Paromomycin II; Oxyapramycin; Nebramycin factor 4; Nebramycin 5'; 5-Ribosylparomamine; Lividomycin B; 5''-Phosphoribostamycin; gamma-L-Glutamyl-butirosin B; gamma-L-Glutamyl-[acp]; 4-Aminobutyryl-[acp]; 4-(gamma-L-Glutamylamino)butanoyl-[acp]; 4-(gamma-L-Glutamylamino)-(2S)-2-hydroxybutanoyl-[acp]; 2'-Deamino-2'-hydroxyneamine; 2'-Deamino-2'-hydroxy-6'-dehydroparomamine; 2'-Deamino-2'-hydroxyparomamine; 2'-Dehydrokanamycin A; Kanamycin X; 6''-O-Carbamoylkanamycin A; 3''-Oxoribostamycin; 6'-Oxokanamycin X; 6'-Oxokanamycin C; Kanamycin D; 3''-Deamino-3''-hydroxykanamycin B; Lividamine; 6'-Oxolividamine; 4'-Oxolividamine; 4'-Oxonebramine; Nebramine; 5''-Phosphoribosylparomamine; 2'''-N-Acetyl-6'''-deamino-6'''-hydroxyparomomycin II; 6'''-Deamino-6'''-hydroxyparomomycin II; 6'''-Deamino-6'''-oxoparomomycin II; 5'''-epi-Lividomycin B; 3''-Oxogentamicin A2; 3''-Amino-3''-deoxygentamicin A2; 6'-Oxogentamicin X2; 6'-Oxo-G418; Antibiotic JI-20Ba; Gentamicin C2a

Drugs:
  Tobramycin (JP18/USP); Apramycin (USAN/INN); Framycetin (INN); Paromomycin (INN); Bekanamycin (INN); Micronomicin (DCF); Ribostamycin (INN)

Related pathways:
  Amino sugar and nucleotide sugar metabolism
